L-alanine degradation via dehydrogenase pathway in Candidatus Planktophila limnetica

Class: Amino-acid degradation. Proteins placed by automatic annotation (unreviewed entries).

Sub-pathway: NH(3) and pyruvate from L-alanine
Step 1 of 1: alanine dehydrogenase (EC 1.4.1.1). Genes: PHILAsVB114_03630 (A0A249LFM0)
  L-alanine + NAD(+) + H2O = pyruvate + NH4(+) + NADH + H(+) [RHEA:18405]
